Organism: Escherichia coli O139:H28 str. E24377A. Proteins placed by automatic annotation (unreviewed entries).

Sub-pathway: XMP from IMP
Step 1 of 1: IMP dehydrogenase (EC 1.1.1.205). Genes: guaB (EcE24377A_2792, A7ZPV2)
  IMP + NAD(+) + H2O = XMP + NADH + H(+) [RHEA:11708]

Pathway: XMP biosynthesis via de novo pathway (purine metabolism) in Escherichia coli O139:H28 str. E24377A.
